Organism: Neobacillus piezotolerans. Proteins placed by automatic annotation (unreviewed entries).

Sub-pathway: 5-aminolevulinate from L-glutamyl-tRNA(Glu)
Step 1 of 2: glutamyl-tRNA reductase (EC 1.2.1.70). Genes: hemA (DRW41_14795, A0A3D8GP76)
  (S)-4-amino-5-oxopentanoate + tRNA(Glu) + NADP(+) = L-glutamyl-tRNA(Glu) + NADPH + H(+) [RHEA:12344]
Step 2 of 2: glutamate-1-semialdehyde 2,1-aminomutase (EC 5.4.3.8). Genes: hemL (DRW41_15110, A0A3D8GN83), hemL (DRW41_14820, A0A3D8GP74)
  (S)-4-amino-5-oxopentanoate = 5-aminolevulinate [RHEA:14265]

Sub-pathway: coproporphyrinogen-III from 5-aminolevulinate
Step 1 of 4: porphobilinogen synthase (EC 4.2.1.24). Genes: DRW41_14815 (A0A3D8GQ41)
  2 5-aminolevulinate = porphobilinogen + 2 H2O + H(+) [RHEA:24064]
Step 3 of 4: uroporphyrinogen-III synthase (EC 4.2.1.75). Genes: DRW41_14810 (A0A3D8GPD8)
  hydroxymethylbilane = uroporphyrinogen III + H2O [RHEA:18965]
Step 4 of 4: uroporphyrinogen decarboxylase (EC 4.1.1.37). Genes: hemE (DRW41_17280, A0A3D8GMC8)
  uroporphyrinogen III + 4 H(+) = coproporphyrinogen III + 4 CO2 [RHEA:19865]

Pathway: protoporphyrin-IX biosynthesis (porphyrin-containing compound metabolism) in Neobacillus piezotolerans.
